MapMan bin: Lipid metabolism > fatty acid biosynthesis > acetyl-CoA carboxylation > polymeric acetyl-CoA carboxylase complex
Species: Lonicera japonica
Database: MapMan bin assignment (PLAZA 5.0)
Identifier: 5.1.3.2
Parent bin: Lipid metabolism > fatty acid biosynthesis > acetyl-CoA carboxylation
Child terms with annotated genes: Lipid metabolism > fatty acid biosynthesis > acetyl-CoA carboxylation > polymeric acetyl-CoA carboxylase complex > carboxyltransferase subunit alpha (2); Lipid metabolism > fatty acid biosynthesis > acetyl-CoA carboxylation > polymeric acetyl-CoA carboxylase complex > carboxyltransferase subunit beta (2); Lipid metabolism > fatty acid biosynthesis > acetyl-CoA carboxylation > polymeric acetyl-CoA carboxylase complex > BC-BCCP-BADC subcomplex (7)

Lipid metabolism > fatty acid biosynthesis > acetyl-CoA carboxylation > polymeric acetyl-CoA carboxylase complex > carboxyltransferase subunit alpha (2):
- Lj3A957T37
- Lj2A78G32

Lipid metabolism > fatty acid biosynthesis > acetyl-CoA carboxylation > polymeric acetyl-CoA carboxylase complex > carboxyltransferase subunit beta (2):
- Lj2A1237T126
- Lj2C1239T39

Lipid metabolism > fatty acid biosynthesis > acetyl-CoA carboxylation > polymeric acetyl-CoA carboxylase complex > BC-BCCP-BADC subcomplex (7):
Lj9A470T60, Lj5A68T67, Lj5A105G60, Lj6C712T5, Lj1C578G6, Lj1C962T11, Lj4C117T5
